(R,R)-butane-2,3-diol biosynthesis in Methanohalophilus euhalobius

Class: Polyol metabolism. Proteins placed by automatic annotation (unreviewed entries).

Sub-pathway: (R,R)-butane-2,3-diol from pyruvate
Step 2 of 3: acetolactate decarboxylase (EC 4.1.1.5). Genes: SAMN06295989_102198 (A0A285F092)
  (2S)-2-acetolactate + H(+) = (R)-acetoin + CO2 [RHEA:21580]
